Transport, Inner Membrane in Tenacibaculum maritimum NBRC 15946 NCIMB 2154
Subsystem of EMBL GEMs Tenacibaculum maritimum NBRC 15946 NCIMB 2154, a genome-scale metabolic model of Tenacibaculum maritimum NBRC 15946 NCIMB 2154. It holds 83 reactions and 25 genes.
The model file names no subsystems; reactions are grouped by the subsystem or pathway that their identifiers have in BiGG, VMH, KEGG or MetaCyc, so a group may be only a fragment of its pathway.

1. 1,2 diacylglycerol transport via flipping (periplasm to cytoplasm, n-C14:1) (12DGR141tipp)
   1,2-Diacyl-sn-glycerol (ditetradec-7-enoyl, n-C14:1) [periplasm] → 1,2-Diacyl-sn-glycerol (ditetradec-7-enoyl, n-C14:1) [cytosol]

2. 1,2 diacylglycerol transport via flipping (periplasm to cytoplasm, n-C16:1) (12DGR161tipp)
   1,2-Diacyl-sn-glycerol (dihexadec-9-enoyl, n-C16:1) [periplasm] → 1,2-Diacyl-sn-glycerol (dihexadec-9-enoyl, n-C16:1) [cytosol]

3. 1,2 diacylglycerol transport via flipping (periplasm to cytoplasm, n-C18:0) (12DGR180tipp)
   1,2-Diacyl-sn-glycerol (dioctadecanoyl, n-C18:0) [periplasm] → 1,2-Diacyl-sn-glycerol (dioctadecanoyl, n-C18:0) [cytosol]

4. 2-Acyl-sn-glycero-3-phosphoethanolamine (n-C14:1) transporter via facilitated diffusion (periplasm) (2AGPE141tipp)
   2-Acyl-sn-glycero-3-phosphoethanolamine (n-C14:1) [periplasm] → 2-Acyl-sn-glycero-3-phosphoethanolamine (n-C14:1) [cytosol]

5. 2-Acyl-sn-glycero-3-phosphoglycerol (n-C12:0) transporter via facilitated diffusion (periplasm) (2AGPG120tipp)
   2-Acyl-sn-glycero-3-phosphoglycerol (n-C12:0) [periplasm] → 2-Acyl-sn-glycero-3-phosphoglycerol (n-C12:0) [cytosol]

6. 2-Acyl-sn-glycero-3-phosphoglycerol (n-C14:0) transporter via facilitated diffusion (periplasm) (2AGPG140tipp)
   2-Acyl-sn-glycero-3-phosphoglycerol (n-C14:0) [periplasm] → 2-Acyl-sn-glycero-3-phosphoglycerol (n-C14:0) [cytosol]

7. 2-Acyl-sn-glycero-3-phosphoglycerol (n-C14:1) transporter via facilitated diffusion (periplasm) (2AGPG141tipp)
   2-Acyl-sn-glycero-3-phosphoglycerol (n-C14:1) [periplasm] → 2-Acyl-sn-glycero-3-phosphoglycerol (n-C14:1) [cytosol]

8. H+/Isovalerate symport (periplasm) (3MBt2pp)
   H+ [periplasm] + 3-Methylbutanoic acid [periplasm] → H+ [cytosol] + 3-Methylbutanoic acid [cytosol]
   Genes: WP_024741932.1

9. Na+/Isovalerate symport (periplasm) (3MBt4pp)
   Sodium [periplasm] + 3-Methylbutanoic acid [periplasm] → Sodium [cytosol] + 3-Methylbutanoic acid [cytosol]
   Genes: WP_024741932.1

10. 3OXOADPt LPAREN pp RPAREN (3OXOADPt_pp)
   H+ [periplasm] + 3-Oxoadipate [periplasm] ⇌ H+ [cytosol] + 3-Oxoadipate [cytosol]

11. 4 hydroxyphenylacetate transport in via proton symport periplasm (4HOXPACt2pp)
   H+ [periplasm] + 4-Hydroxyphenylacetate [periplasm] → H+ [cytosol] + 4-Hydroxyphenylacetate [cytosol]
   Genes: WP_024741200.1

12. Acetate reversible transport via proton symport (periplasm) (ACt2rpp)
   Acetate [periplasm] + H+ [periplasm] ⇌ Acetate [cytosol] + H+ [cytosol]
   Genes: WP_024741932.1

13. Na+/Acetate symport (periplasm) (ACt4pp)
   Acetate [periplasm] + Sodium [periplasm] ⇌ Acetate [cytosol] + Sodium [cytosol]
   Genes: WP_024741932.1

14. D-alanyl-D-alanine (DalaDala) transport via ABC system (periplasm) (ALAALAabcpp)
   ATP [cytosol] + H2O [cytosol] + D-Alanyl-D-alanine [periplasm] → ADP [cytosol] + D-Alanyl-D-alanine [cytosol] + H+ [cytosol] + Phosphate [cytosol]

15. Arsenite transporter via sodium antiport (periplasm) (ASO3t4pp)
   Arsenite [cytosol] + Sodium [periplasm] → Sodium [cytosol] + Arsenite [periplasm]

16. Arsenate reversible transport via symport (periplasm) (ASO4rt2rpp)
   H+ [periplasm] + Arsenate [periplasm] ⇌ Arsenate [cytosol] + H+ [cytosol]
   Genes: WP_024741492.1

17. L-aspartate transport in via proton symport (periplasm) (ASPt2pp)
   L-Aspartate [periplasm] + H+ [periplasm] → L-Aspartate [cytosol] + H+ [cytosol]
   Genes: WP_024739912.1

18. Butyrate transport via proton symport, reversible (periplasm) (BUTt2rpp)
   Butyrate (n-C4:0) [periplasm] + H+ [periplasm] ⇌ Butyrate (n-C4:0) [cytosol] + H+ [cytosol]
   Genes: WP_024741932.1

19. Butyrate transport via sodium symport (periplasm) (BUTt4pp)
   Butyrate (n-C4:0) [periplasm] + Sodium [periplasm] → Butyrate (n-C4:0) [cytosol] + Sodium [cytosol]
   Genes: WP_024741932.1

20. Catechol transport via diffusion   periplasm (CATECHOLtpp)
   Catechol [periplasm] ⇌ Catechol [cytosol]

21. CO2 transporter via diffusion (periplasm) (CO2tpp)
   CO2 [periplasm] ⇌ CO2 [cytosol]
   Genes: none (spontaneous)

22. Coprogen transport via ABC system (periplasm) (CPGNabcpp)
   ATP [cytosol] + H2O [cytosol] + Coprogen [periplasm] → ADP [cytosol] + Coprogen [cytosol] + H+ [cytosol] + Phosphate [cytosol]

23. L-cysteine export via facilitated transport (CYStpp)
   L-Cysteine [cytosol] → L-Cysteine [periplasm]
   Genes: WP_024741703.1

24. Ethanolamine transport in via proton symport (ETHAt2pp)
   Ethanolamine [periplasm] + H+ [periplasm] → Ethanolamine [cytosol] + H+ [cytosol]

25. Ethanol reversible transport via diffusion (periplasm) (ETOHtrpp)
   Ethanol [periplasm] ⇌ Ethanol [cytosol]
   Genes: none (spontaneous)

26. Fatty-acid--CoA ligase (isobutanoate transport via vectoral Co-A coupling) (FACOAL40It2pp)
   ATP [cytosol] + CoA [cytosol] + H+ [periplasm] + Isobutyrate [periplasm] → AMP [cytosol] + H+ [cytosol] + Diphosphate [cytosol] + Isobutyryl-CoA [cytosol]

27. Formaldehyde transport via diffusion (periplasm) (FALDtpp)
   Formaldehyde [periplasm] ⇌ Formaldehyde [cytosol]
   Genes: none (spontaneous)

28. Iron (II) transport via ABC system (GTP) (periplasm) (FE2Gabcpp)
   GTP [cytosol] + H2O [cytosol] + Fe2+ [periplasm] → Fe2+ [cytosol] + GDP [cytosol] + H+ [cytosol] + Phosphate [cytosol]
   Genes: WP_024742087.1

29. Iron (III) transport via ABC system (GTP) (periplasm) (FE3Gabcpp)
   GTP [cytosol] + H2O [cytosol] + Fe3+ [periplasm] → Fe3+ [cytosol] + GDP [cytosol] + H+ [cytosol] + Phosphate [cytosol]
   Genes: WP_024742087.1

30. Enterochelin transport (secretion) (FEENTERtpp)
   Enterochelin [cytosol] + H+ [periplasm] → H+ [cytosol] + Enterochelin [periplasm]
   Genes: WP_024741732.1

31. Sn-glycerol-3-phosphoglycerol transport via ABC system (periplasm) (G3PGabcpp)
   ATP [cytosol] + H2O [cytosol] + Glycerophosphoglycerol [periplasm] → ADP [cytosol] + Glycerophosphoglycerol [cytosol] + H+ [cytosol] + Phosphate [cytosol]

32. Sn-glycerol-3-phosphoethanolamine transport via ABC system (periplasm) (G3PIabcpp)
   ATP [cytosol] + H2O [cytosol] + Sn-Glycero-3-phospho-1-inositol [periplasm] → ADP [cytosol] + Sn-Glycero-3-phospho-1-inositol [cytosol] + H+ [cytosol] + Phosphate [cytosol]

33. Sn-glycerol-3-phosphoserine transport via ABC system (periplasm) (G3PSabcpp)
   ATP [cytosol] + H2O [cytosol] + Glycerophosphoserine [periplasm] → ADP [cytosol] + Glycerophosphoserine [cytosol] + H+ [cytosol] + Phosphate [cytosol]

34. D-glucuronate transport via proton symport, reversible (periplasm) (GLCURt2rpp)
   D-Glucuronate [periplasm] + H+ [periplasm] ⇌ D-Glucuronate [cytosol] + H+ [cytosol]

35. L-glutamate transport via proton symport, reversible (periplasm) (GLUt2rpp)
   L-Glutamate [periplasm] + H+ [periplasm] ⇌ L-Glutamate [cytosol] + H+ [cytosol]
   Genes: WP_024739912.1

36. Glycerol-3-phosphate : phosphate antiporter (periplasm) (GLYC3Pt6pp)
   Phosphate [cytosol] + Glycerol 3-phosphate [periplasm] → Glycerol 3-phosphate [cytosol] + Phosphate [periplasm]

37. Glycolate transport via proton symport, reversible (periplasm) (GLYCLTt2rpp)
   Glycolate [periplasm] + H+ [periplasm] ⇌ Glycolate [cytosol] + H+ [cytosol]
   Genes: WP_024739961.1

38. Glycerol transport via channel (periplasm) (GLYCtpp)
   Glycerol [cytosol] ⇌ Glycerol [periplasm]
   Genes: none (spontaneous)

39. H2O transport via diffusion (periplasm) (H2Otpp)
   H2O [periplasm] ⇌ H2O [cytosol]
   Genes: WP_024740496.1 (can also be spontaneous)

40. Hexanoate transport via proton symport, reversible (periplasm) (HEXt2rpp)
   H+ [periplasm] + Hexanoate (n-C6:0) [periplasm] ⇌ H+ [cytosol] + Hexanoate (n-C6:0) [cytosol]

41. L-isoleucine reversible transport via proton symport (periplasm) (ILEt2rpp)
   H+ [periplasm] + L-Isoleucine [periplasm] ⇌ H+ [cytosol] + L-Isoleucine [cytosol]
   Genes: WP_024740362.1

42. Na+/myo-inositol symporter (periplasm) (INOSTt4pp)
   Myo-Inositol [periplasm] + Sodium [periplasm] → Myo-Inositol [cytosol] + Sodium [cytosol]
   Genes: WP_024741441.1

43. KDO(2)-lipid IV A transport via ABC system (periplasm) (K2L4Aabcpp)
   ATP [cytosol] + H2O [cytosol] + KDO(2)-lipid IV(A) [cytosol] → ADP [cytosol] + H+ [cytosol] + Phosphate [cytosol] + KDO(2)-lipid IV(A) [periplasm]
   Genes: WP_024740860.1 or WP_024741124.1

44. L-alanyl-L-glutamate transport in via proton symport (periplasm) (LALALGLUtpp)
   L-alanine-L-glutamate [periplasm] + H+ [periplasm] → L-alanine-L-glutamate [cytosol] + H+ [cytosol]
   Genes: WP_024741306.1 or WP_024741307.1

45. L-leucine reversible transport via proton symport (periplasm) (LEUt2rpp)
   H+ [periplasm] + L-Leucine [periplasm] ⇌ H+ [cytosol] + L-Leucine [cytosol]
   Genes: WP_024740362.1

46. L-lysine transport out via proton antiport (cytoplasm to periplasm) (LYSt3pp)
   L-Lysine [cytosol] + H+ [periplasm] → H+ [cytosol] + L-Lysine [periplasm]
   Genes: WP_024740794.1

47. Methanol reversible transport via diffusion (periplasm) (MEOHtrpp)
   Methanol [periplasm] ⇌ Methanol [cytosol]
   Genes: none (spontaneous)

48. Nickel transport out via antiport (periplasm) (NI2t4pp)
   Nickel [cytosol] + H+ [periplasm] + Potassium [periplasm] → H+ [cytosol] + Potassium [cytosol] + Nickel [periplasm]

49. Oxalate:Formate antiporter (periplasm) (OXFOt4pp)
   Formate [cytosol] + Oxalate [periplasm] ⇌ Oxalate [cytosol] + Formate [periplasm]

50. Phosphatidate transport via ABC system (n-C12:0, periplasm) (PA120abcpp)
   ATP [cytosol] + H2O [cytosol] + 1,2-didodecanoyl-sn-glycerol 3-phosphate [cytosol] → ADP [cytosol] + H+ [cytosol] + Phosphate [cytosol] + 1,2-didodecanoyl-sn-glycerol 3-phosphate [periplasm]
   Genes: WP_024740860.1 or WP_024741124.1

51. Phosphatidate transport via ABC system (n-C14:0, periplasm) (PA140abcpp)
   ATP [cytosol] + H2O [cytosol] + 1,2-ditetradecanoyl-sn-glycerol 3-phosphate [cytosol] → ADP [cytosol] + H+ [cytosol] + Phosphate [cytosol] + 1,2-ditetradecanoyl-sn-glycerol 3-phosphate [periplasm]
   Genes: WP_024740860.1 or WP_024741124.1

52. Phosphatidate transport via ABC system (n-C14:1, periplasm) (PA141abcpp)
   ATP [cytosol] + H2O [cytosol] + 1,2-ditetradec-7-enoyl-sn-glycerol 3-phosphate [cytosol] → ADP [cytosol] + H+ [cytosol] + Phosphate [cytosol] + 1,2-ditetradec-7-enoyl-sn-glycerol 3-phosphate [periplasm]
   Genes: WP_024740860.1 or WP_024741124.1

53. Phosphatidate transport via ABC system (n-C16:0, periplasm) (PA160abcpp)
   ATP [cytosol] + H2O [cytosol] + 1,2-dihexadecanoyl-sn-glycerol 3-phosphate [cytosol] → ADP [cytosol] + H+ [cytosol] + Phosphate [cytosol] + 1,2-dihexadecanoyl-sn-glycerol 3-phosphate [periplasm]
   Genes: WP_024740860.1 or WP_024741124.1

54. Phosphatidate transport via ABC system (n-C16:1, periplasm) (PA161abcpp)
   ATP [cytosol] + H2O [cytosol] + 1,2-dihexadec-9-enoyl-sn-glycerol 3-phosphate [cytosol] → ADP [cytosol] + H+ [cytosol] + Phosphate [cytosol] + 1,2-dihexadec-9-enoyl-sn-glycerol 3-phosphate [periplasm]
   Genes: WP_024740860.1 or WP_024741124.1

55. Phosphatidate transport via ABC system (n-C18:0, periplasm) (PA180abcpp)
   ATP [cytosol] + H2O [cytosol] + 1,2-dioctadecanoyl-sn-glycerol 3-phosphate [cytosol] → ADP [cytosol] + H+ [cytosol] + Phosphate [cytosol] + 1,2-dioctadecanoyl-sn-glycerol 3-phosphate [periplasm]
   Genes: WP_024740860.1 or WP_024741124.1

56. Phosphatidate transport via ABC system (n-C18:1, periplasm) (PA181abcpp)
   ATP [cytosol] + H2O [cytosol] + 1,2-dioctadec-11-enoyl-sn-glycerol 3-phosphate [cytosol] → ADP [cytosol] + H+ [cytosol] + Phosphate [cytosol] + 1,2-dioctadec-11-enoyl-sn-glycerol 3-phosphate [periplasm]
   Genes: WP_024740860.1 or WP_024741124.1

57. Phosphatidylethanolamine transport via ABC system (n-C12:0, periplasm) (PE120abcpp)
   ATP [cytosol] + H2O [cytosol] + Phosphatidylethanolamine (didodecanoyl, n-C12:0) [cytosol] → ADP [cytosol] + H+ [cytosol] + Phosphate [cytosol] + Phosphatidylethanolamine (didodecanoyl, n-C12:0) [periplasm]
   Genes: WP_024740860.1 or WP_024741124.1 or WP_024741939.1

58. Phosphatidylethanolamine transport via ABC system (n-C14:0, periplasm) (PE140abcpp)
   ATP [cytosol] + H2O [cytosol] + Phosphatidylethanolamine (ditetradecanoyl, n-C14:0) [cytosol] → ADP [cytosol] + H+ [cytosol] + Phosphate [cytosol] + Phosphatidylethanolamine (ditetradecanoyl, n-C14:0) [periplasm]
   Genes: WP_024740860.1 or WP_024741124.1

59. Phosphatidylethanolamine transport via ABC system (n-C14:1, periplasm) (PE141abcpp)
   ATP [cytosol] + H2O [cytosol] + Phosphatidylethanolamine (ditetradec-7-enoyl, n-C14:1) [cytosol] → ADP [cytosol] + H+ [cytosol] + Phosphate [cytosol] + Phosphatidylethanolamine (ditetradec-7-enoyl, n-C14:1) [periplasm]
   Genes: WP_024740860.1 or WP_024741124.1

60. Phosphatidylethanolamine transport via ABC system (n-C16:0, periplasm) (PE160abcpp)
   ATP [cytosol] + H2O [cytosol] + Phosphatidylethanolamine (dihexadecanoyl, n-C16:0) [cytosol] → ADP [cytosol] + H+ [cytosol] + Phosphate [cytosol] + Phosphatidylethanolamine (dihexadecanoyl, n-C16:0) [periplasm]
   Genes: WP_024740860.1 or WP_024741124.1 or WP_024741939.1

61. Phosphatidylethanolamine transport via ABC system (n-C16:1, periplasm) (PE161abcpp)
   ATP [cytosol] + H2O [cytosol] + Phosphatidylethanolamine (dihexadec-9enoyl, n-C16:1) [cytosol] → ADP [cytosol] + H+ [cytosol] + Phosphate [cytosol] + Phosphatidylethanolamine (dihexadec-9enoyl, n-C16:1) [periplasm]
   Genes: WP_024740860.1 or WP_024741124.1 or WP_024741939.1

62. Phosphatidylethanolamine transport via ABC system (n-C18:0, periplasm) (PE180abcpp)
   ATP [cytosol] + H2O [cytosol] + Phosphatidylethanolamine (dioctadecanoyl, n-C18:0) [cytosol] → ADP [cytosol] + H+ [cytosol] + Phosphate [cytosol] + Phosphatidylethanolamine (dioctadecanoyl, n-C18:0) [periplasm]
   Genes: WP_024740860.1 or WP_024741124.1 or WP_024741939.1

63. Phosphatidylethanolamine transport via ABC system (n-C18:1, periplasm) (PE181abcpp)
   ATP [cytosol] + H2O [cytosol] + Phosphatidylethanolamine (dioctadec-11-enoyl, n-C18:1) [cytosol] → ADP [cytosol] + H+ [cytosol] + Phosphate [cytosol] + Phosphatidylethanolamine (dioctadec-11-enoyl, n-C18:1) [periplasm]
   Genes: WP_024740860.1 or WP_024741124.1 or WP_024741939.1

64. Phosphatidylglycerol transport via ABC system (n-C12:0, periplasm) (PG120abcpp)
   ATP [cytosol] + H2O [cytosol] + Phosphatidylglycerol (didodecanoyl, n-C12:0) [cytosol] → ADP [cytosol] + H+ [cytosol] + Phosphate [cytosol] + Phosphatidylglycerol (didodecanoyl, n-C12:0) [periplasm]
   Genes: WP_024740860.1 or WP_024741124.1

65. Phosphatidylglycerol transport via ABC system (n-C14:0, periplasm) (PG140abcpp)
   ATP [cytosol] + H2O [cytosol] + Phosphatidylglycerol (ditetradecanoyl, n-C14:0) [cytosol] → ADP [cytosol] + H+ [cytosol] + Phosphate [cytosol] + Phosphatidylglycerol (ditetradecanoyl, n-C14:0) [periplasm]
   Genes: WP_024740860.1 or WP_024741124.1

66. Phosphatidylglycerol transport via ABC system (n-C14:1, periplasm) (PG141abcpp)
   ATP [cytosol] + H2O [cytosol] + Phosphatidylglycerol (ditetradec-7-enoyl, n-C14:1) [cytosol] → ADP [cytosol] + H+ [cytosol] + Phosphate [cytosol] + Phosphatidylglycerol (ditetradec-7-enoyl, n-C14:1) [periplasm]
   Genes: WP_024740860.1 or WP_024741124.1

67. Phosphatidylglycerol transport via ABC system (n-C16:0, periplasm) (PG160abcpp)
   ATP [cytosol] + H2O [cytosol] + Phosphatidylglycerol (dihexadecanoyl, n-C16:0) [cytosol] → ADP [cytosol] + H+ [cytosol] + Phosphate [cytosol] + Phosphatidylglycerol (dihexadecanoyl, n-C16:0) [periplasm]
   Genes: WP_024740860.1 or WP_024741124.1

68. Phosphatidylglycerol transport via ABC system (n-C16:1, periplasm) (PG161abcpp)
   ATP [cytosol] + H2O [cytosol] + Phosphatidylglycerol (dihexadec-9-enoyl, n-C16:1) [cytosol] → ADP [cytosol] + H+ [cytosol] + Phosphate [cytosol] + Phosphatidylglycerol (dihexadec-9-enoyl, n-C16:1) [periplasm]
   Genes: WP_024740860.1 or WP_024741124.1

69. Phosphatidylglycerol transport via ABC system (n-C18:0, periplasm) (PG180abcpp)
   ATP [cytosol] + H2O [cytosol] + Phosphatidylglycerol (dioctadecanoyl, n-C18:0) [cytosol] → ADP [cytosol] + H+ [cytosol] + Phosphate [cytosol] + Phosphatidylglycerol (dioctadecanoyl, n-C18:0) [periplasm]
   Genes: WP_024740860.1 or WP_024741124.1

70. Phosphatidylglycerol transport via ABC system (n-C18:1, periplasm) (PG181abcpp)
   ATP [cytosol] + H2O [cytosol] + Phosphatidylglycerol (dioctadec-11-enoyl, n-C18:1) [cytosol] → ADP [cytosol] + H+ [cytosol] + Phosphate [cytosol] + Phosphatidylglycerol (dioctadec-11-enoyl, n-C18:1) [periplasm]
   Genes: WP_024740860.1 or WP_024741124.1

71. H+/Propionate symporter (periplasm) (PPAt2pp)
   H+ [periplasm] + Propionate (n-C3:0) [periplasm] → H+ [cytosol] + Propionate (n-C3:0) [cytosol]
   Genes: WP_024741932.1

72. Na+/Propionate symporter (periplasm) (PPAt4pp)
   Sodium [periplasm] + Propionate (n-C3:0) [periplasm] → Sodium [cytosol] + Propionate (n-C3:0) [cytosol]
   Genes: WP_024741549.1 or WP_024741932.1

73. L-Prolinylglycine (Pro-Gly) transport via ABC system (periplasm) (PROGLYabcpp)
   ATP [cytosol] + H2O [cytosol] + L-Prolinylglycine [periplasm] → ADP [cytosol] + H+ [cytosol] + Phosphate [cytosol] + L-Prolinylglycine [cytosol]

74. Na+/Proline-L symporter (periplasm) (PROt4pp)
   Sodium [periplasm] + L-Proline [periplasm] → Sodium [cytosol] + L-Proline [cytosol]
   Genes: WP_024741549.1

75. Pyruvate reversible transport via proton symport (periplasm) (PYRt2rpp)
   H+ [periplasm] + Pyruvate [periplasm] ⇌ H+ [cytosol] + Pyruvate [cytosol]
   Genes: WP_024741932.1

76. Pyruvate transport via sodium symport (PYRt4pp)
   Sodium [periplasm] + Pyruvate [periplasm] → Sodium [cytosol] + Pyruvate [cytosol]
   Genes: WP_024741932.1

77. Salmochelin S4 transport via ABC system periplasm (SALCHS4abcpp)
   ATP [cytosol] + H2O [cytosol] + Salmochelin-S4 [cytosol] → ADP [cytosol] + H+ [cytosol] + Phosphate [cytosol] + Salmochelin-S4 [periplasm]
   Genes: WP_024741389.1

78. Taurine transport via ABC system (periplasm) (TAURabcpp), EC 3.6.3.36
   ATP [cytosol] + H2O [cytosol] + Taurine [periplasm] → ADP [cytosol] + H+ [cytosol] + Phosphate [cytosol] + Taurine [cytosol]

79. L-valine reversible transport via proton symport (periplasm) (VALt2rpp)
   H+ [periplasm] + L-Valine [periplasm] ⇌ H+ [cytosol] + L-Valine [cytosol]
   Genes: WP_024740362.1

80. D-arabinose transport via proton symport (periplasm) (DARBt2rpp)
   H+ [periplasm] + D Arabinose [periplasm] → H+ [cytosol] + D Arabinose [cytosol]

81. D-arabinose transport via proton antiport (periplasm) (DARBt3ipp)
   H+ [periplasm] + D Arabinose [cytosol] → H+ [cytosol] + D Arabinose [periplasm]
   Genes: WP_024740152.1

82. Glutathione export via ABC system (cytoplasm to periplasm) (GTHRDabc2pp)
   ATP [cytosol] + Reduced glutathione [cytosol] + H2O [cytosol] → ADP [cytosol] + H+ [cytosol] + Phosphate [cytosol] + Reduced glutathione [periplasm]
   Genes: WP_024740960.1

83. Reduced glutathione via ABC system (periplasm) (GTHRDabcpp)
   ATP [cytosol] + H2O [cytosol] + Reduced glutathione [periplasm] → ADP [cytosol] + Reduced glutathione [cytosol] + H+ [cytosol] + Phosphate [cytosol]
   Genes: WP_024740390.1 and WP_024741364.1 and WP_024741875.1 and WP_051398831.1

Genes: WP_024741932.1, WP_024741200.1, WP_024741492.1, WP_024739912.1, WP_024741703.1, WP_024740152.1, WP_024742087.1, WP_024741732.1, WP_024739961.1, WP_024740960.1, WP_024740390.1, WP_024741364.1, WP_024741875.1, WP_051398831.1, WP_024740496.1, WP_024740362.1, WP_024741441.1, WP_024740860.1, WP_024741124.1, WP_024741306.1, WP_024741307.1, WP_024740794.1, WP_024741939.1, WP_024741549.1, WP_024741389.1